# LOC107777554 targets

Organism: Nicotiana tabacum
Source: PlantRegMap

Genes with the motif in their promoter (914):
LOC107759190, LOC107759255, LOC107759281, LOC107759380, LOC107759449, LOC107759574, LOC107759624, LOC107759772, LOC107759900, LOC107760049, LOC107760064, LOC107760111, LOC107760189, LOC107760190, LOC107760249, LOC107760321, LOC107760394, LOC107760435, LOC107760447, LOC107760516, LOC107760675, LOC107760781, LOC107760825, LOC107760895, LOC107761117,
LOC107761118, LOC107761207, LOC107761297, LOC107761411, LOC107761464, LOC107761547, LOC107761560, LOC107761597, LOC107761818, LOC107761957, LOC107762314, LOC107762361, LOC107762435, LOC107762564, LOC107762695, LOC107762697, LOC107762768, LOC107762870, LOC107762901, LOC107762965, LOC107762977, LOC107763084, LOC107763092, LOC107763138, LOC107763168,
LOC107763278, LOC107763319, LOC107763485, LOC107763488, LOC107763495, LOC107763558, LOC107763791, LOC107764028, LOC107764156, LOC107764228, LOC107764270, LOC107764345, LOC107764448, LOC107764511, LOC107764655, LOC107764961, LOC107765002, LOC107765283, LOC107765374, LOC107765406, LOC107765471, LOC107765488, LOC107765545, LOC107765557, LOC107765635,
LOC107765691, LOC107766041, LOC107766048, LOC107766060, LOC107766148, LOC107766169, LOC107766231, LOC107766359, LOC107766403, LOC107766522, LOC107766529, LOC107766532, LOC107766533, LOC107766677, LOC107766769, LOC107767047, LOC107767104, LOC107767138, LOC107767144, LOC107767179, LOC107767182, LOC107767252, LOC107767332, LOC107767361, LOC107767411,
LOC107767501, LOC107767523, LOC107767569, LOC107767581, LOC107767758, LOC107767821, LOC107767938, LOC107767955, LOC107768053, LOC107768280, LOC107768316, LOC107768392, LOC107768463, LOC107768497, LOC107768591, LOC107768610, LOC107768814, LOC107768824, LOC107768893, LOC107769186, LOC107769396, LOC107769505, LOC107769544, LOC107769569, LOC107769584,
LOC107769787, LOC107769900, LOC107769932, LOC107770198, LOC107770309, LOC107770557, LOC107770714, LOC107770749, LOC107770889, LOC107770930, LOC107771034, LOC107771048, LOC107771065, LOC107771105, LOC107771220, LOC107771306, LOC107771315, LOC107771323, LOC107771371, LOC107771490, LOC107771505, LOC107771568, LOC107771617, LOC107771661, LOC107771738,
LOC107771965, LOC107771983, LOC107772207, LOC107772293, LOC107772358, LOC107772416, LOC107772425, LOC107772668, LOC107772944, LOC107773048, LOC107773066, LOC107773137, LOC107773261, LOC107773317, LOC107773440, LOC107773586, LOC107773641, LOC107773684, LOC107773882, LOC107774066, LOC107774130, LOC107774202, LOC107774234, LOC107774273, LOC107774319,
LOC107774470, LOC107774574, LOC107774708, LOC107774750, LOC107774842, LOC107774969, LOC107775076, LOC107775107, LOC107775281, LOC107775462, LOC107775617, LOC107775673, LOC107775786, LOC107775808, LOC107775860, LOC107775979, LOC107776000, LOC107776016, LOC107776112, LOC107776116, LOC107776217, LOC107776262, LOC107776408, LOC107776437, LOC107776523,
LOC107776607, LOC107776722, LOC107776912, LOC107776925, LOC107777009, LOC107777078, LOC107777167, LOC107777264, LOC107777274, LOC107777307, LOC107777388, LOC107777476, LOC107777617, LOC107777800, LOC107777856, LOC107777961, LOC107778141, LOC107778226, LOC107778263, LOC107778271, LOC107778335, LOC107778419, LOC107778679, LOC107778744, LOC107778747,
LOC107779027, LOC107779059, LOC107779097, LOC107779149, LOC107779203, LOC107779218, LOC107779342, LOC107779452, LOC107779622, LOC107779688, LOC107779723, LOC107779752, LOC107779760, LOC107779922, LOC107779933, LOC107779982, LOC107780016, LOC107780061, LOC107780073, LOC107780390, LOC107780461, LOC107780462, LOC107780464, LOC107780655, LOC107780788,
LOC107780976, LOC107781057, LOC107781110, LOC107781198, LOC107781209, LOC107781220, LOC107781236, LOC107781293, LOC107781447, LOC107781484, LOC107781529, LOC107781674, LOC107781687, LOC107781693, LOC107781703, LOC107781738, LOC107781783, LOC107781866, LOC107781911, LOC107781966, LOC107781986, LOC107782000, LOC107782022, LOC107782037, LOC107782038,
LOC107782135, LOC107782177, LOC107782196, LOC107782284, LOC107782316, LOC107782399, LOC107782765, LOC107782779, LOC107783035, LOC107783071, LOC107783082, LOC107783131, LOC107783155, LOC107783206, LOC107783273, LOC107783482, LOC107783507, LOC107783508, LOC107783566, LOC107783623, LOC107783709, LOC107783818, LOC107783847, LOC107783889, LOC107783949,
LOC107784031, LOC107784095, LOC107784263, LOC107784291, LOC107784424, LOC107784515, LOC107784604, LOC107784669, LOC107784681, LOC107784800, LOC107784803, LOC107784918, LOC107784936, LOC107785198, LOC107785260, LOC107785296, LOC107785325, LOC107785360, LOC107785411, LOC107785528, LOC107785693, LOC107785694, LOC107785804, LOC107785841, LOC107785874,
LOC107785959, LOC107786005, LOC107786039, LOC107786220, LOC107786405, LOC107786575, LOC107786684, LOC107786839, LOC107787013, LOC107787049, LOC107787121, LOC107787143, LOC107787204, LOC107787239, LOC107787275, LOC107787334, LOC107787441, LOC107787725, LOC107787742, LOC107788014, LOC107788133, LOC107788137, LOC107788152, LOC107788304, LOC107788305,
LOC107788454, LOC107788535, LOC107788666, LOC107788774, LOC107788850, LOC107788895, LOC107788896, LOC107789043, LOC107789081, LOC107789163, LOC107789271, LOC107789285, LOC107789301, LOC107789307, LOC107789324, LOC107789480, LOC107789582, LOC107789623, LOC107789774, LOC107790201, LOC107790226, LOC107790278, LOC107790318, LOC107790413, LOC107790446,
LOC107790480, LOC107790688, LOC107790877, LOC107790907, LOC107790995, LOC107791019, LOC107791136, LOC107791151, LOC107791212, LOC107791281, LOC107791368, LOC107791550, LOC107791611, LOC107791634, LOC107791830, LOC107791903, LOC107792148, LOC107792149, LOC107792266, LOC107792311, LOC107792470, LOC107792524, LOC107792542, LOC107792663, LOC107792840,
LOC107793045, LOC107793048, LOC107793059, LOC107793128, LOC107793150, LOC107793205, LOC107793251, LOC107793314, LOC107793389, LOC107793391, LOC107793621, LOC107793730, LOC107793764, LOC107793829, LOC107793950, LOC107794012, LOC107794119, LOC107794129, LOC107794148, LOC107794188, LOC107794311, LOC107794436, LOC107794445, LOC107794509, LOC107794518,
LOC107794595, LOC107794767, LOC107794836, LOC107794855, LOC107794941, LOC107794944, LOC107795147, LOC107795151, LOC107795166, LOC107795379, LOC107795446, LOC107795447, LOC107795515, LOC107795686, LOC107795695, LOC107795820, LOC107795853, LOC107795921, LOC107795976, LOC107795996, LOC107796040, LOC107796050, LOC107796068, LOC107796152, LOC107796175,
LOC107796500, LOC107796565, LOC107796714, LOC107796757, LOC107796766, LOC107796797, LOC107796803, LOC107796937, LOC107796990, LOC107797154, LOC107797284, LOC107797323, LOC107797380, LOC107797525, LOC107797536, LOC107797629, LOC107797670, LOC107797686, LOC107797797, LOC107797883, LOC107797887, LOC107798027, LOC107798065, LOC107798329, LOC107798545,
LOC107798652, LOC107798726, LOC107798857, LOC107798952, LOC107798998, LOC107799089, LOC107799168, LOC107799174, LOC107799212, LOC107799528, LOC107799629, LOC107799635, LOC107799696, LOC107799711, LOC107799748, LOC107799851, LOC107799875, LOC107799878, LOC107800111, LOC107800148, LOC107800339, LOC107800453, LOC107800484, LOC107800488, LOC107800515,
LOC107800598, LOC107800699, LOC107800759, LOC107800858, LOC107800918, LOC107800935, LOC107801039, LOC107801136, LOC107801176, LOC107801212, LOC107801383, LOC107801737, LOC107801780, LOC107801885, LOC107801919, LOC107801988, LOC107802030, LOC107802165, LOC107802249, LOC107802298, LOC107802312, LOC107802345, LOC107802481, LOC107802501, LOC107802505,
LOC107802607, LOC107802693, LOC107802861, LOC107802928, LOC107802950, LOC107803072, LOC107803080, LOC107803340, LOC107803516, LOC107803863, LOC107803900, LOC107803907, LOC107803969, LOC107803976, LOC107804072, LOC107804073, LOC107804078, LOC107804101, LOC107804103, LOC107804128, LOC107804224, LOC107804277, LOC107804329, LOC107804494, LOC107804545,
LOC107804989, LOC107804998, LOC107805073, LOC107805148, LOC107805178, LOC107805179, LOC107805237, LOC107805431, LOC107805447, LOC107805505, LOC107805525, LOC107805526, LOC107805527, LOC107805722, LOC107805772, LOC107805773, LOC107805857, LOC107805995, LOC107806099, LOC107806132, LOC107806150, LOC107806322, LOC107806622, LOC107806636, LOC107806715,
LOC107806766, LOC107806911, LOC107806980, LOC107807186, LOC107807276, LOC107807357, LOC107807479, LOC107807483, LOC107807491, LOC107807580, LOC107807623, LOC107807625, LOC107807822, LOC107807840, LOC107807855, LOC107807871, LOC107808122, LOC107808221, LOC107808267, LOC107808289, LOC107808319, LOC107808323, LOC107808550, LOC107808849, LOC107808919,
LOC107809011, LOC107809105, LOC107809145, LOC107809335, LOC107809436, LOC107809437, LOC107809460, LOC107809481, LOC107809485, LOC107809625, LOC107809794, LOC107809910, LOC107810116, LOC107810132, LOC107810153, LOC107810217, LOC107810230, LOC107810232, LOC107810419, LOC107810421, LOC107810467, LOC107810521, LOC107810532, LOC107810747, LOC107810767,
LOC107810786, LOC107810883, LOC107810937, LOC107810938, LOC107811062, LOC107811100, LOC107811101, LOC107811115, LOC107811296, LOC107811310, LOC107811422, LOC107811500, LOC107811524, LOC107811526, LOC107811582, LOC107811621, LOC107811690, LOC107811741, LOC107811793, LOC107811849, LOC107812013, LOC107812062, LOC107812174, LOC107812294, LOC107812307,
LOC107812348, LOC107812383, LOC107812388, LOC107812409, LOC107812565, LOC107812570, LOC107812741, LOC107812788, LOC107813009, LOC107813067, LOC107813102, LOC107813103, LOC107813185, LOC107813192, LOC107813460, LOC107813527, LOC107814036, LOC107814074, LOC107814154, LOC107814284, LOC107814468, LOC107814541, LOC107814642, LOC107814645, LOC107814707,
LOC107814713, LOC107814785, LOC107814835, LOC107815009, LOC107815049, LOC107815084, LOC107815139, LOC107815325, LOC107815444, LOC107815561, LOC107815649, LOC107815687, LOC107815796, LOC107815861, LOC107815956, LOC107816131, LOC107816213, LOC107816238, LOC107816422, LOC107816438, LOC107816560, LOC107816832, LOC107816988, LOC107817210, LOC107817228,
LOC107817297, LOC107817438, LOC107817630, LOC107818018, LOC107818465, LOC107818711, LOC107818766, LOC107818879, LOC107819023, LOC107819048, LOC107819085, LOC107819088, LOC107819094, LOC107819135, LOC107819308, LOC107819314, LOC107819354, LOC107819457, LOC107819553, LOC107819569, LOC107819609, LOC107819636, LOC107819640, LOC107819660, LOC107819703,
LOC107819720, LOC107819775, LOC107820090, LOC107820331, LOC107820342, LOC107820372, LOC107820421, LOC107820466, LOC107820542, LOC107820572, LOC107820640, LOC107820890, LOC107821024, LOC107821079, LOC107821202, LOC107821272, LOC107821309, LOC107821310, LOC107821322, LOC107821555, LOC107821578, LOC107821615, LOC107821647, LOC107821662, LOC107821736,
LOC107821912, LOC107822036, LOC107822051, LOC107822073, LOC107822285, LOC107822408, LOC107822621, LOC107822624, LOC107822715, LOC107822988, LOC107823063, LOC107823086, LOC107823230, LOC107823239, LOC107823452, LOC107823467, LOC107823528, LOC107823551, LOC107823599, LOC107823695, LOC107823717, LOC107823730, LOC107823833, LOC107823886, LOC107823892,
LOC107823904, LOC107823951, LOC107823959, LOC107824032, LOC107824033, LOC107824055, LOC107824253, LOC107824381, LOC107824501, LOC107824568, LOC107824633, LOC107824659, LOC107824759, LOC107824845, LOC107824889, LOC107824905, LOC107825044, LOC107825046, LOC107825256, LOC107825318, LOC107825498, LOC107825800, LOC107825906, LOC107825917, LOC107825944,
LOC107826052, LOC107826082, LOC107826150, LOC107826172, LOC107826193, LOC107826289, LOC107826368, LOC107826376, LOC107826386, LOC107826401, LOC107826418, LOC107826445, LOC107826485, LOC107826508, LOC107826531, LOC107826558, LOC107826585, LOC107826586, LOC107826591, LOC107826619, LOC107826636, LOC107826685, LOC107826725, LOC107826788, LOC107826812,
LOC107826856, LOC107826928, LOC107826984, LOC107827073, LOC107827177, LOC107827363, LOC107827520, LOC107827590, LOC107827626, LOC107827629, LOC107827630, LOC107827635, LOC107827896, LOC107827964, LOC107827975, LOC107827976, LOC107828124, LOC107828151, LOC107828171, LOC107828187, LOC107828197, LOC107828239, LOC107828252, LOC107828772, LOC107828798,
LOC107828873, LOC107828891, LOC107828945, LOC107829001, LOC107829083, LOC107829084, LOC107829087, LOC107829102, LOC107829107, LOC107829370, LOC107829435, LOC107829494, LOC107829517, LOC107829643, LOC107829706, LOC107829930, LOC107830007, LOC107830061, LOC107830099, LOC107830124, LOC107830181, LOC107830316, LOC107830443, LOC107830447, LOC107830488,
LOC107830616, LOC107830647, LOC107830720, LOC107830783, LOC107830842, LOC107830862, LOC107830977, LOC107831056, LOC107831107, LOC107831190, LOC107831278, LOC107831371, LOC107831552, LOC107831613, LOC107831770, LOC107831781, LOC107831960, LOC107832068, LOC107832184, LOC107832192, LOC107832276, LOC107832316, LOC107832331, LOC107832438, LOC107832589,
LOC107832632, LOC107832701, LOC107832702, TRNAD-GUC, TRNAE-CUC, TRNAE-UUC, TRNAG-GCC, TRNAI-AAU, TRNAK-UUU, TRNAN-GUU, TRNAP-AGG, TRNAP-UGG, TRNAV-CAC, TRNAW-CCA
